A KEGG organism pathway
Organism: Mycoplasma putrefaciens KS1 (Prokaryotes > Bacteria > Mycoplasmatota > Mycoplasma)
Projected from a reference pathway through KEGG orthologs, so not all of it need apply to this organism.

[Genes]
- oppA (MPUT_0644): oligopeptide ABC transporter, substrate-binding lipoprotein [K15580]
- oppB (MPUT_0648): Oligopeptide ABC transport system, permease protein OppB [K15581]
- oppC (MPUT_0647): Oligopeptide ABC transport system, permease protein OppC [K15582]
- oppD (MPUT_0646): Oligopeptide ABC transporter ATP-binding component [K15583]
- oppF (MPUT_0645): Oligopeptide ABC transporter, ATP-binding protein [K10823]
- MPUT_0723: membrane protein insertase, YidC/OxaA family [K03217]
- MPUT_0344: uncharacterized protein [K12257]
- secG (MPUT_0105): preprotein translocase, SecG subunit [K03075]
- secY (MPUT_0159): preprotein translocase, SecY subunit [K03076]
- secA (MPUT_0088): preprotein translocase, SecA subunit [K03070; EC 7.4.2.8]
- ftsY (MPUT_0252): SRP GTPase/cell division protein FtsY [K03110]
- ffh (MPUT_0418): signal recognition particle protein [K03106; EC 3.6.5.4]

This pathway is Quorum sensing - Mycoplasma putrefaciens KS1.
KEGG pathway mpf02024
Class: Cellular Processes > Cellular community - prokaryotes
